Organism: Glycine max
Source: MapMan bin assignment (PLAZA 5.0)

Genes assigned to this bin (1):
- LOC100803256 (preprotein translocase subunit SCY2, chloroplastic)

MapMan bin: Protein translocation > chloroplast > inner envelope Sec2 post-import insertion system > component SecY2
Identifier: 23.1.4.2
Parent bin: Protein translocation > chloroplast > inner envelope Sec2 post-import insertion system
